A KEGG organism pathway
Organism: Microbacterium foliorum (Prokaryotes > Bacteria > Actinomycetota > Microbacterium)
Derived from the reference map by orthology, which does not show that the pathway is active here.

## Genes
  ssb (DXT68_16540): single-stranded DNA-binding protein [K03111]
  ssb (DXT68_07845): single-stranded DNA-binding protein [K03111]
  DXT68_00015: DNA replication/repair protein RecF [K03629]
  DXT68_09690: DNA repair protein RecO [K03584]
  DXT68_12730: recombination protein RecR [K06187]
  recA (DXT68_07080): recombinase RecA [K03553]
  DXT68_08275: DNA polymerase I [K02335; EC 2.7.7.7]
  DXT68_08605: Holliday junction branch migration protein RuvA [K03550]
  DXT68_08600: Holliday junction branch migration DNA helicase RuvB [K03551; EC 5.6.2.4]
  DXT68_08610: crossover junction endodeoxyribonuclease RuvC [K01159; EC 3.1.21.10]
  DXT68_07455: ATP-dependent DNA helicase RecG [K03655; EC 5.6.2.4]
  DXT68_10460: DNA polymerase III subunit alpha [K02337; EC 2.7.7.7]
  DXT68_00010: DNA polymerase III subunit beta [K02338; EC 2.7.7.7]
  dnaX (DXT68_12735): DNA polymerase III subunit gamma/tau [K02343; EC 2.7.7.7]
  DXT68_09815: DNA polymerase III subunit delta [K02340; EC 2.7.7.7]
  DXT68_12615: DNA polymerase III subunit delta' [K02341; EC 2.7.7.7]
  DXT68_05470: DNA polymerase III subunit epsilon [K02342; EC 2.7.7.7]
  DXT68_07960: 3'-5' exonuclease [K02342; EC 2.7.7.7]
  DXT68_08390: primosomal protein N' [K04066; EC 5.6.2.4]

The pathway described above: Homologous recombination - Microbacterium foliorum
KEGG pathway mfol03440
Class: Genetic Information Processing > Replication and repair
